Alanine and Aspartate Metabolism in Legionella lansingensis DSM 19556 ATCC 49751
Subsystem of EMBL GEMs Legionella lansingensis DSM 19556 ATCC 49751, a genome-scale metabolic model of Legionella lansingensis DSM 19556 ATCC 49751. It holds 7 reactions and 7 genes.
The model file names no subsystems; reactions are grouped by the subsystem or pathway that their identifiers have in BiGG, VMH, KEGG or MetaCyc, so a group may be only a fragment of its pathway.

1. Alanine racemase, EC 5.1.1.1
   L-Alanine <-> D-Alanine  (cytosol)
   Genes: WP_028373829.1

2. L-alanine transaminase, EC 2.6.1.2
   2-Oxoglutarate + L-Alanine <-> L-Glutamate + Pyruvate  (cytosol)
   Genes: WP_028373369.1

3. Aspartate transaminase, EC 2.6.1.1
   2-Oxoglutarate + L-Aspartate <-> L-Glutamate + Oxaloacetate  (cytosol)
   Genes: WP_028372435.1

4. L-asparaginase, EC 3.5.1.38
   L-Asparagine + H2O -> L-Aspartate + Ammonium  (periplasm)
   Genes: WP_028372370.1

5. L-asparaginase, EC 3.5.1.38
   L-Asparagine + H2O -> L-Aspartate + Ammonium  (cytosol)
   Genes: WP_028372370.1 or WP_028372684.1

6. Asparagine synthase (glutamine-hydrolysing), EC 6.3.5.4
   L-Aspartate + ATP + L-Glutamine + H2O -> AMP + L-Asparagine + L-Glutamate + H+ + Diphosphate  (cytosol)
   Genes: WP_065236348.1

7. L-aspartate oxidase, EC 1.4.3.2
   L-Aspartate + H2O + O2 -> Hydrogen peroxide + Ammonium + Oxaloacetate  (cytosol)
   Genes: WP_028373078.1

Genes: WP_028373829.1, WP_028373369.1, WP_028372370.1, WP_028372684.1, WP_065236348.1, WP_028373078.1, WP_028372435.1